Organism: Anaeromicropila herbilytica TB5, genome GCF_016591975.1 (Clostridia); 11 of 21 orthologous groups of one pathway present.

- TufA, Translation elongation factor EF-Tu, a GTPase (COG0050): bsdtb5_RS20410 (WP_271713791.1, 397 aa)
- Pth, Peptidyl-tRNA hydrolase (COG0193; EC 3.1.1.29): bsdtb5_RS01385 (WP_271714269.1, 189 aa)
- PrfA, Protein chain release factor RF1 (COG0216): bsdtb5_RS05110 (WP_271714959.1, 357 aa)
- Efp, Translation elongation factor P (EF-P)/translation initiation factor 5A (eIF-5A) (COG0231): bsdtb5_RS08510 (WP_271715598.1, 185 aa)
- Tsf, Translation elongation factor EF-Ts (COG0264): bsdtb5_RS14095 (WP_271712614.1, 308 aa)
- InfC, Translation initiation factor IF-3 (COG0290): bsdtb5_RS19035 (WP_271713535.1, 164 aa)
- InfA, Translation initiation factor IF-1 (COG0361): bsdtb5_RS20250 (WP_092478236.1, 72 aa)
- FusA, Translation elongation factor EF-G, a GTPase (COG0480): bsdtb5_RS03090 (WP_271716042.1, 882 aa), bsdtb5_RS20415 (WP_271713792.1, 706 aa)
- InfB, Translation initiation factor IF-2, a GTPase (COG0532): bsdtb5_RS13930 (WP_271712585.1, 897 aa)
- PrfB, Protein chain release factor PrfB (COG1186): bsdtb5_RS04810 (WP_271714925.1, 373 aa)
- PrfC, Peptide chain release factor RF-3 (COG4108): bsdtb5_RS13745 (WP_271712550.1, 531 aa)
Not found in this genome: SUI1 (COG0023), SUI2 (COG1093), GCD2 (COG1184), eRF1 (COG1503), GCD7 (COG1601), TIF6 (COG1976), EFB1 (COG2092), SelB (COG3276), TEF1 (COG5256), GCD11 (COG5257)

Pathway or system: Translation factors.
